Pathway: Mismatch repair - Leptotrichia sp. oral taxon 498
KEGG pathway leq03430
Organism: Leptotrichia sp. oral taxon 498 (Prokaryotes > Bacteria > Fusobacteriota > Leptotrichia)
Genes are placed on KEGG's reference pathway by orthology. The organism may not use every step.
Class: Genetic Information Processing > Replication and repair

Genes:
* BCB68_00135: DNA mismatch repair protein MutS [K03555]
* BCB68_02495: DNA mismatch repair protein MutL [K03572]
* BCB68_08560: AAA family ATPase [K03657; EC 5.6.2.4]
* BCB68_09790: exodeoxyribonuclease VII large subunit [K03601; EC 3.1.11.6]
* BCB68_04845: exodeoxyribonuclease VII small subunit [K03602; EC 3.1.11.6]
* BCB68_02390: single-stranded-DNA-specific exonuclease RecJ [K07462; EC 3.1.-.-]
* BCB68_08490: single-stranded-DNA-specific exonuclease RecJ [K07462; EC 3.1.-.-]
* BCB68_03125: hypothetical protein [K03111]
* BCB68_05165: single-stranded DNA-binding protein [K03111]
* BCB68_00500: DNA polymerase III subunit alpha [K02337; EC 2.7.7.7]
* polC (BCB68_06030): PolC-type DNA polymerase III [K03763; EC 2.7.7.7]
* BCB68_09245: DNA polymerase III subunit beta [K02338; EC 2.7.7.7]
* BCB68_00630: DNA polymerase III, subunit gamma and tau [K02343; EC 2.7.7.7]
* BCB68_00940: DNA polymerase III subunit delta [K02340; EC 2.7.7.7]
* BCB68_02015: ATPase [K02341; EC 2.7.7.7]
* BCB68_08965: DNA polymerase III subunit epsilon [K02342; EC 2.7.7.7]
* BCB68_09470: DNA ligase (NAD(+)) LigA [K01972; EC 6.5.1.2]
